Protein lipoylation via exogenous pathway in Bombus bifarius

Class: Protein modification. Proteins placed by automatic annotation (unreviewed entries).

Other members. Genes: LOC117207233 (A0A6P8M5B0)
